Pathway: Taurine and hypotaurine metabolism - Aspergillus nidulans
KEGG pathway ani00430
Organism: Aspergillus nidulans (Eukaryotes > Fungi > Ascomycetes > Eurotiomycetes)
Derived from the reference map by orthology, which does not show that the pathway is active here.
Class: Metabolism > Metabolism of other amino acids

Reactions:
  Acetyl phosphate <=> Acetate. ATP + Acetate <=> ADP + Acetyl phosphate (R00315, EC 2.7.2.1). Catalysed by acetate kinase: ANIA_04914.
  L-Cysteine => 3-Sulfino-L-alanine. L-Cysteine + Oxygen <=> 3-Sulfino-L-alanine (R00893, EC 1.13.11.20). Catalysed by cysteine dioxygenase: ANIA_04081.
  L-Cysteate => Taurine. L-Cysteate <=> Taurine + CO2 (R01682, EC 4.1.1.15). Catalysed by glutamate decarboxylase: ANIA_07278, ANIA_05447.
  L-Glutamate => 2-Oxoglutarate. L-Glutamate + NAD+ + H2O <=> 2-Oxoglutarate + Ammonia + NADH + H+ (R00243, EC 1.4.1.2). Catalysed by glutamate dehydrogenase: ANIA_07451.
  Taurine => 5-L-Glutamyl-taurine. (5-L-Glutamyl)-peptide + Taurine <=> Peptide + 5-L-Glutamyl-taurine (R01687, EC 2.3.2.2). Catalysed by gamma-glutamyltranspeptidase / glutathione hydrolase: ANIA_10444, ANIA_05658.
  3-Sulfino-L-alanine => Hypotaurine. 3-Sulfino-L-alanine <=> Hypotaurine + CO2 (R02466, EC 4.1.1.15). Catalysed by glutamate decarboxylase: ANIA_07278, ANIA_05447.
